DNA replication in Arthrobacter cupressi

Class: Genetic information processing. Proteins placed by automatic annotation (unreviewed entries).

Member: ribonucleoside-diphosphate reductase (EC 1.17.4.1). Genes: SAMN05216555_11631 (A0A1G8WBW4), SAMN05216555_11630 (A0A1G8WD90)
  a 2'-deoxyribonucleoside 5'-diphosphate + [thioredoxin]-disulfide + H2O = a ribonucleoside 5'-diphosphate + [thioredoxin]-dithiol [RHEA:23252]
